AGORA2 Escherichia coli ERR2221113: NAD metabolism
Organism: Escherichia coli ERR2221113
18 reactions and 16 genes.

1. L-aspartate oxidase, EC 1.4.3.16
   L-aspartate + H2O + O2 => Hydrogen peroxide + Ammonium + Oxaloacetate  (cytosol)
   Genes: ERR2221113.contigs.RAST.CDS.3433

2. L-aspartate oxidase, EC 1.4.3.16
   L-aspartate + Fumarate => H+ + Iminoaspartate + Succinate  (cytosol)

3. quinolinate synthase, EC 4.1.99.-
   Dihydroxyacetone phosphate + Iminoaspartate => 2 H2O + phosphate + quinolinate(2-)  (cytosol)
   Genes: ERR2221113.contigs.RAST.CDS.1731

4. Nicotinate-Nucleotide Diphosphorylase (Carboxylating), EC 2.4.2.19
   2 H+ + 5-Phospho-alpha-D-ribose 1-diphosphate + quinolinate(2-) => CO2 + Nicotinate D-ribonucleotide + Diphosphate  (cytosol)
   Genes: ERR2221113.contigs.RAST.CDS.4891

5. Nicotinate-Nucleotide Adenylyltransferase, EC 2.7.7.1, 2.7.7.18
   ATP + H+ + Nicotinate D-ribonucleotide => Deamino-NAD+ + Diphosphate  (cytosol)
   Genes: ERR2221113.contigs.RAST.CDS.3570

6. NAD synthase (nh3), EC 6.3.1.5, 6.3.5.1
   ATP + Deamino-NAD+ + Ammonium => AMP + H+ + NAD+ + Diphosphate  (cytosol)
   Genes: ERR2221113.contigs.RAST.CDS.2645

7. Nicotinate-nucleotide dimethylbenzimidazole phosphoribosyltransferase, EC 2.4.2.21
   5,6-Dimethylbenzimidazole + Nicotinate D-ribonucleotide => N1-(5-Phospho-alpha-D-ribosyl)-5,6-dimethylbenzimidazole + H+ + Nicotinate  (cytosol)
   Genes: ERR2221113.contigs.RAST.CDS.767

8. NAPRTase, EC 2.4.2.11
   H+ + Nicotinate + 5-Phospho-alpha-D-ribose 1-diphosphate => Nicotinate D-ribonucleotide + Diphosphate  (cytosol)
   Genes: ERR2221113.contigs.RAST.CDS.2272

9. Nicotinate D-Ribonucleotide Phosphohydrolase, EC 3.1.3.-, 3.1.3.5
   H2O + Nicotinate D-ribonucleotide => Nicotinate D-ribonucleoside + phosphate  (cytosol)
   Genes: ERR2221113.contigs.RAST.CDS.1713

10. nucleotide phosphatase, EC 2.4.2.1
   H+ + Nicotinate + alpha-D-Ribose 1-phosphate <=> Nicotinate D-ribonucleoside + phosphate  (cytosol)
   Genes: ERR2221113.contigs.RAST.CDS.724

11. L-aspartate oxidase, EC 1.4.3.16
   L-aspartate + O2 => Hydrogen peroxide + H+ + Iminoaspartate  (cytosol)
   Genes: ERR2221113.contigs.RAST.CDS.3433

12. NAD Kinase, EC 2.7.1.23
   ATP + NAD+ => ADP + H+ + NADP+  (cytosol)
   Genes: ERR2221113.contigs.RAST.CDS.3122 or ERR2221113.contigs.RAST.CDS.3121

13. NAD kinase (dTTP), EC 2.7.1.23
   dTTP + NAD+ => dTDP + H+ + NADP+  (cytosol)
   Genes: ERR2221113.contigs.RAST.CDS.3122 or ERR2221113.contigs.RAST.CDS.3121

14. nicotinamide-nucleotide adenylyltransferase, EC 2.7.7.1, 2.7.7.18
   ATP + H+ + NMN => NAD+ + Diphosphate  (cytosol)
   Genes: ERR2221113.contigs.RAST.CDS.718

15. NMN phosphatase, EC 3.1.3.2
   ADP + H+ + NMN => ATP + N-Ribosylnicotinamide  (cytosol)
   Genes: ERR2221113.contigs.RAST.CDS.718

16. Purine-Nucleoside Phosphorylase, EC 2.4.2.-, 2.4.2.1
   phosphate + N-Ribosylnicotinamide <=> H+ + Nicotinamide + alpha-D-Ribose 1-phosphate  (cytosol)
   Genes: ERR2221113.contigs.RAST.CDS.724

17. nicotinamidase, EC 3.5.1.19
   H2O + Nicotinamide => Nicotinate + Ammonium  (cytosol)
   Genes: ERR2221113.contigs.RAST.CDS.2615

18. NAD(P) transhydrogenase (B-specific), EC 1.6.1.1
   NAD+ + NADPH <=> NADH + NADP+  (cytosol)
   Genes: ERR2221113.contigs.RAST.CDS.2732 or ERR2221113.contigs.RAST.CDS.1334 or ERR2221113.contigs.RAST.CDS.1333